Cell cycle organisation > mitosis and meiosis > meiotic recombination > meiotic crossover > FIGL1-FLIP meiotic crossover regulator complex > ATPase component FIGL1
Daucus carota, MapMan bin assignment (PLAZA 5.0)

Identifier: 13.3.5.5.5.1
Parent bin: Cell cycle organisation > mitosis and meiosis > meiotic recombination > meiotic crossover > FIGL1-FLIP meiotic crossover regulator complex

Genes assigned to this bin (1):
- DCAR_000964
